Pathway: Nicotinate and nicotinamide metabolism - Clostridioides difficile 630
KEGG pathway cdf00760
Organism: Clostridioides difficile 630 (Prokaryotes > Bacteria > Clostridia > Clostridioides)
Projected from a reference pathway through KEGG orthologs, so not all of it need apply to this organism.
Class: Metabolism > Metabolism of cofactors and vitamins

NAD biosynthesis, aspartate => quinolinate => NAD (module M00115, complete in this genome)
(1) L-Aspartate => Iminoaspartate. L-Aspartate + Oxygen <=> Iminoaspartate + Hydrogen peroxide (R00481, EC 1.4.3.16). Catalysed by L-aspartate oxidase: nadB (CD630_23710).
(2) Iminoaspartate => Quinolinate. Quinolinate + 2 H2O + Orthophosphate <=> Iminoaspartate + Glycerone phosphate (R04292, EC 2.5.1.72). Catalysed by quinolinate synthase: nadA (CD630_23720).
(3) Quinolinate => Nicotinate D-ribonucleotide. Nicotinate D-ribonucleotide + Diphosphate + CO2 <=> Quinolinate + 5-Phospho-alpha-D-ribose 1-diphosphate (R03348, EC 2.4.2.19). Catalysed by nicotinate-nucleotide pyrophosphorylase (carboxylating): nadC (CD630_23700).
(4) Nicotinate D-ribonucleotide <=> Deamino-NAD+. ATP + Nicotinate D-ribonucleotide <=> Diphosphate + Deamino-NAD+ (R03005, EC 2.7.7.18). Catalysed by nicotinate-nucleotide adenylyltransferase: nadD (CD630_25240).
(5) Deamino-NAD+ => NAD+. ATP + Deamino-NAD+ + Ammonia <=> AMP + Diphosphate + NAD+ (R00189, EC 6.3.1.5). Catalysed by NAD+ synthase: nadE (CD630_07940).

Further reactions
* Nicotinate D-ribonucleotide <=> Nicotinate. Nicotinate D-ribonucleotide + Diphosphate + ADP + Orthophosphate <=> Nicotinate + 5-Phospho-alpha-D-ribose 1-diphosphate + ATP + H2O + H+ (R01724, EC 6.3.4.21). Catalysed by nicotinate phosphoribosyltransferase: CD630_35430.
* Nicotinate D-ribonucleotide => Nicotinate D-ribonucleoside. Nicotinate D-ribonucleotide + H2O <=> Nicotinate D-ribonucleoside + Orthophosphate (R03346, EC 3.1.3.5). Catalysed by 5'-nucleotidase / UDP-sugar diphosphatase: CD630_25370.
* Nicotinate D-ribonucleoside <=> Nicotinate. Nicotinate D-ribonucleoside + Orthophosphate <=> Nicotinate + alpha-D-Ribose 1-phosphate + H+ (R02295, EC 2.4.2.1). Catalysed by purine-nucleoside phosphorylase: pupG (CD630_12240).
* Nicotinamide D-ribonucleotide <=> NAD+. ATP + Nicotinamide D-ribonucleotide <=> Diphosphate + NAD+ (R00137, EC 2.7.7.18). Catalysed by nicotinate-nucleotide adenylyltransferase: nadD.
* NAD+ => NADP+. ATP + NAD+ <=> ADP + NADP+ (R00104, EC 2.7.1.23). Catalysed by NAD+ kinase: ppnK (CD630_10490).
* NAD+ => Nicotinamide. NAD+ + Histone N6-acetyl-L-lysine + H2O <=> Nicotinamide + Histone-L-lysine + O-Acetyl-ADP-ribose + H+ (R10633, EC 2.3.1.286). Catalysed by NAD-dependent protein deacetylase/lipoamidase: npdA (CD630_13030).
* NAD+ => Nicotinamide. NAD+ + Protein N6-acetyl-L-lysine + H2O <=> Nicotinamide + Protein lysine + O-Acetyl-ADP-ribose + H+ (R10634, EC 2.3.1.286). Catalysed by NAD-dependent protein deacetylase/lipoamidase: npdA.
* Nicotinamide D-ribonucleotide => Nicotinamide-beta-riboside. Nicotinamide D-ribonucleotide + H2O <=> Nicotinamide-beta-riboside + Orthophosphate (R02323, EC 3.1.3.5). Catalysed by 5'-nucleotidase / UDP-sugar diphosphatase: CD630_25370.
* Nicotinamide-beta-riboside <=> Nicotinamide. Nicotinamide-beta-riboside + Orthophosphate <=> Nicotinamide + alpha-D-Ribose 1-phosphate (R02294, EC 2.4.2.1). Catalysed by purine-nucleoside phosphorylase: pupG.

Modules complete in this genome
* NAD biosynthesis, aspartate => quinolinate => NAD (M00115)
